Biotin biosynthesis in Corynebacterium falsenii

Class: Cofactor biosynthesis. Proteins placed by automatic annotation (unreviewed entries).

Sub-pathway: 7,8-diaminononanoate from 8-amino-7-oxononanoate (SAM route)
Step 1 of 1: adenosylmethionine--8-amino-7-oxononanoate transaminase (EC 2.6.1.62). Genes: bioA (D3M95_01765, A0A418Q9F4)
  (8S)-8-amino-7-oxononanoate + S-adenosyl-L-methionine = S-adenosyl-4-methylsulfanyl-2-oxobutanoate + (7R,8S)-7,8-diammoniononanoate [RHEA:16861]

Sub-pathway: biotin from 7,8-diaminononanoate
Step 1 of 2: dethiobiotin synthase (EC 6.3.3.3). Genes: bioD (D3M95_01760, A0A418Q8K0)
  (7R,8S)-7,8-diammoniononanoate + CO2 + ATP = (4R,5S)-dethiobiotin + ADP + phosphate + 3 H(+) [RHEA:15805]
Step 2 of 2: biotin synthase (EC 2.8.1.6). Genes: bioB (D3M95_04975, A0A418Q7G8)
  (4R,5S)-dethiobiotin + (sulfur carrier)-SH + 2 reduced [2Fe-2S]-[ferredoxin] + 2 S-adenosyl-L-methionine = (sulfur carrier)-H + biotin + 2 5'-deoxyadenosine + 2 L-methionine + 2 oxidized [2Fe-2S]-[ferredoxin] [RHEA:22060]
